A KEGG organism pathway
Organism: Odocoileus virginianus (white-tailed deer) (Eukaryotes > Animals > Mammals > Artiodactyla)
Derived from the reference map by orthology, which does not show that the pathway is active here.

Interactions and regulation (reference wiring, genes placed by orthology):
  ZAP70 activates LAT by phosphorylation.
  LAT activates PLCG1.
  PRKCQ activates CARD10/CARD11/CARD14 by phosphorylation.
  IL1B activates IL1R1.
  IL1R1 activates the complex of IRAK1/IRAK4 + MYD88 + TRAF6.
  The complex of IRAK1/IRAK4 + MYD88 + TRAF6 activates the complex of TAB1/TAB2/TAB3 + MAP3K7.
  SYK activates BTK by phosphorylation.
  The complex of BTK + BLNK activates PLCG2.
  PRKCB activates CARD10/CARD11/CARD14 by phosphorylation.
  TNF activates TNFRSF1A.
  TNFRSF1A activates the complex of TRAF2/TRAF5 + RIPK1 + TRADD.
  The complex of TRAF2/TRAF5 + RIPK1 + TRADD activates the complex of TAB1/TAB2/TAB3 + MAP3K7.
  EDA activates EDAR.
  EDAR binds EDARADD.
  EDARADD binds TRAF6.
  TRAF6 activates the complex of TAB1/TAB2/TAB3 + MAP3K7.
  EDA activates EDA2R.
  EDA2R binds the complex of TRAF3 + TRAF6.
  The complex of TRAF3 + TRAF6 activates the complex of TAB1/TAB2/TAB3 + MAP3K7.
  BIRC2/BIRC3 ubiquitinates RIPK1.
  CYLD inhibits TRAF6.
  MAP3K7 activates IKBKB by phosphorylation.
  IKBKB phosphorylates NFKBIA.
  NFKBIA dissociates from the complex of NFKB1 + RELA.
  The complex of NFKB1 + RELA induces expression of BIRC2/BIRC3, XIAP, BCL2L1/110134740 [BCL2L1], BCL2, GADD45B/GADD45A/GADD45G, TRAF1/TRAF2, BCL2A1, NFKB2, CXCL8, IL1B, TNF, TNFAIP3, NFKBIA, PTGS2, 110132063 [CCL4] and VCAM1.
  CD14 activates TLR4.
  TLR4 activates the complex of TIRAP + MYD88 and the complex of TICAM2 + TICAM1.
  The complex of TICAM2 + TICAM1 activates the complex of RIPK1 + TRAF6.
  The complex of RIPK1 + TRAF6 activates the complex of TAB1/TAB2/TAB3 + MAP3K7.
  The complex of TIRAP + MYD88 activates the complex of IRAK1/IRAK4 + TRAF6.
  The complex of IRAK1/IRAK4 + TRAF6 activates the complex of TAB1/TAB2/TAB3 + MAP3K7.
  TRIM25/110132421 [TRIM25] ubiquitinates RIGI.
  RIGI activates TRAF2/TRAF6.
  TRAF2/TRAF6 activates the complex of TAB1/TAB2/TAB3 + MAP3K7.
  PPP1R13L inhibits RELA.
  CD40LG activates CD40.
  CD40 binds TRAF6 and the complex of TRAF2 + TRAF3.
  The complex of TRAF2 + TRAF3 activates MAP3K14.
  MAP3K14 activates CHUK by phosphorylation.
  CHUK activates NFKB2 by phosphorylation.
  BIRC2/BIRC3 ubiquitinates TRAF3.
  CSNK2A2/CSNK2A1/CSNK2B phosphorylates NFKBIA.
  NFKBIA dissociates from the complex of NFKB1 + RELA.
  The complex of NFKB1 + RELA induces expression of BCL2L1/110134740 [BCL2L1] and BCL2A1.
  NFKBIA dissociates from the complex of NFKB1 + RELA.
  The complex of NFKB1 + RELA induces expression of PLAU and BCL2L1/110134740 [BCL2L1].
  TNFSF11 activates TNFRSF11A.
  TNFRSF11A binds the complex of TRAF6 + TRAF2.
  The complex of TRAF6 + TRAF2 activates MAP3K14 and the complex of TAB1/TAB2/TAB3 + MAP3K7.
  LTA activates LTBR.
  LTBR binds the complex of TRAF2 + TRAF5 and the complex of TRAF2 + TRAF3.
  The complex of TRAF2 + TRAF5 activates MAP3K14.
  MAP3K14 activates the complex of TAB1/TAB2/TAB3 + MAP3K7.
  The complex of TRAF2 + TRAF3 activates MAP3K14.
  TNFSF14 activates LTBR.
  TNFSF13B activates TNFRSF13C.
  TNFRSF13C binds the complex of TRAF2 + TRAF3.
  The complex of TRAF2 + TRAF3 activates MAP3K14 and BTK.
  BTK activates the complex of IKBKG + CHUK + IKBKB.
  EDA2R binds the complex of TRAF3 + TRAF6.
  The complex of TRAF3 + TRAF6 activates MAP3K14.
  NFKB2 induces expression of CCL19, CCL21, CXCL12, TNFSF13B and 110142913 [ICAM1].

Genes:
  PLCG1 (110122277): phosphatidylinositol phospholipase C, gamma-1 [K01116; EC 3.1.4.11]
  PLAU (110151180): urokinase plasminogen activator [K01348; EC 3.4.21.73]
  BCL2 (110145364): apoptosis regulator Bcl-2 [K02161]
  BCL2A1 (110141714): hematopoietic Bcl-2-related protein A1 [K02162]
  NFKB1 (110142656): nuclear factor NF-kappa-B p105 subunit [K02580]
  RIPK1 (110133562): receptor-interacting serine/threonine-protein kinase 1 [K02861; EC 2.7.11.1]
  CSNK2A2 (110135615): casein kinase II subunit alpha [K03097; EC 2.7.11.1]
  CSNK2A1 (110141840): casein kinase II subunit alpha [K03097; EC 2.7.11.1]
  CSNK2B (110139404): casein kinase II subunit beta [K03115]
  TNF (110146721): tumor necrosis factor superfamily, member 2 [K03156]
  TNFRSF1A (110128120): (RefSeq) tumor necrosis factor receptor superfamily member 1A [K03158]
  LTBR (110128132): lymphotoxin beta receptor TNFR superfamily member 3 [K03159]
  CD40 (110133347): (RefSeq) tumor necrosis factor receptor superfamily member 5 isoform X5 [K03160]
  CD40LG (110126004): (RefSeq) CD40 ligand [K03161]
  TRADD (110131936): tumor necrosis factor receptor type 1-associated DEATH domain protein [K03171]
  TRAF1 (110137331): TNF receptor-associated factor 1 [K03172]
  TRAF2 (110134091): TNF receptor-associated factor 2 [K03173; EC 2.3.2.27]
  TRAF3 (110150499): TNF receptor-associated factor 3 [K03174]
  TRAF6 (110144875): TNF receptor-associated factor 6 [K03175; EC 2.3.2.27]
  IL1R1 (110122377): (RefSeq) interleukin-1 receptor type 1 [K04386]
  CD14 (110129335): (RefSeq) monocyte differentiation antigen CD14 [K04391]
  GADD45B (110138327): growth arrest and DNA-damage-inducible protein [K04402]
  GADD45A (110138822): growth arrest and DNA-damage-inducible protein [K04402]
  GADD45G (110148773): growth arrest and DNA-damage-inducible protein [K04402]
  TAB1 (110130039): TAK1-binding protein 1 [K04403]
  TAB2 (110137388): TAK1-binding protein 2 [K04404]
  MAP3K7 (110123644): mitogen-activated protein kinase kinase kinase 7 [K04427; EC 2.7.11.25]
  MAP3K14 (110124793): mitogen-activated protein kinase kinase kinase 14 [K04466; EC 2.7.11.25]
  CHUK (110122947): inhibitor of nuclear factor kappa-B kinase subunit alpha [K04467; EC 2.7.11.10]
  NFKB2 (110139784): nuclear factor of kappa light polypeptide gene enhancer in B-cells 2 [K04469]
  IL1B (110132571): interleukin 1 beta [K04519]
  110134740: Bcl-2-like 1 (apoptosis regulator Bcl-X) [K04570]
  BCL2L1 (110152239): Bcl-2-like 1 (apoptosis regulator Bcl-X) [K04570]
  XIAP (110137701): E3 ubiquitin-protein ligase XIAP [K04725; EC 2.3.2.27]
  ATM (110148275): serine-protein kinase ATM [K04728; EC 2.7.11.1]
  MYD88 (110151533): myeloid differentiation primary response protein MyD88 [K04729]
  IRAK1 (110136267): interleukin-1 receptor-associated kinase 1 [K04730; EC 2.7.11.1]
  IRAK4 (110132082): interleukin-1 receptor-associated kinase 4 [K04733; EC 2.7.11.1]
  NFKBIA (110122883): NF-kappa-B inhibitor alpha [K04734]
  RELA (110145932): transcription factor p65 [K04735]
  TNFRSF11A (110145355): (RefSeq) tumor necrosis factor receptor superfamily member 11A isoform X1 [K05147]
  TNFRSF13C (110127007): (RefSeq) tumor necrosis factor receptor superfamily member 13C isoform X1 [K05151]
  EDAR (110142958): tumor necrosis factor receptor superfamily member EDAR [K05162]
  EDA2R (110140869): tumor necrosis factor receptor superfamily member 27 [K05163]
  LBP (110147546): lipopolysaccharide-binding protein [K05399]
  LY96 (110142675): lymphocyte antigen 96 [K05400]
  TIRAP (110149957): toll-interleukin 1 receptor (TIR) domain-containing adaptor protein [K05403]
  TICAM2 (110136713): TRIF-related adaptor molecule [K05409]
  LTA (110146722): lymphotoxin alpha (TNF superfamily, member 1) [K05468]
  TNFSF11 (110146789): (RefSeq) tumor necrosis factor ligand superfamily member 11 [K05473]
  TNFSF13B (110149042): (RefSeq) tumor necrosis factor ligand superfamily member 13B isoform X3 [K05476]
  TNFSF14 (110152966): (RefSeq) tumor necrosis factor ligand superfamily member 14 [K05477]
  EDA (110130765): ectodysplasin-A [K05480]
  CCL19 (110140077): C-C motif chemokine 19 [K05512]
  TICAM1 (110151043): toll-like receptor adapter molecule 1 [K05842]
  LYN (110141810): tyrosine-protein kinase Lyn [K05854; EC 2.7.10.2]
  SYK (110137803): spleen tyrosine kinase [K05855; EC 2.7.10.2]
  LCK (110138784): lymphocyte cell-specific protein tyrosine kinase [K05856; EC 2.7.10.2]
  PLCG2 (110150980): phosphatidylinositol phospholipase C, gamma-2 [K05859; EC 3.1.4.11]
  110142913: intercellular adhesion molecule 1 isoform X2 [K06490]
  VCAM1 (110145662): (RefSeq) vascular cell adhesion protein 1 isoform X1 [K06527]
  IKBKB (110129762): inhibitor of nuclear factor kappa-B kinase subunit beta [K07209; EC 2.7.11.10]
  IKBKG (110137460): inhibitor of nuclear factor kappa-B kinase subunit gamma [K07210]
  ZAP70 (110145456): tyrosine-protein kinase ZAP-70 [K07360; EC 2.7.10.2]
  LAT (110152731): linker for activation of T cells family member 1 [K07362]
  CARD11 (110146714): caspase recruitment domain-containing protein 11 [K07367]
  BCL10 (110127152): B-cell CLL/lymphoma 10 [K07368]
  MALT1 (110150333): mucosa-associated lymphoid tissue lymphoma translocation protein 1 [K07369; EC 3.4.22.-]
  BTK (110124408): Bruton agammaglobulinemia tyrosine kinase [K07370; EC 2.7.10.2]
  BLNK (110130879): B-cell linker protein [K07371]
  CYLD (110136082): ubiquitin carboxyl-terminal hydrolase CYLD [K08601; EC 3.4.19.12]
  TRAF5 (110129846): TNF receptor-associated factor 5 [K09849]
  CXCL8 (110131880): interleukin 8 [K10030]
  CXCL12 (110140417): C-X-C motif chemokine 12 [K10031]
  PIDD1 (110149598): leucine-rich repeats and death domain-containing protein [K10130]
  TLR4 (110148483): (RefSeq) toll-like receptor 4 [K10160]
  UBE2I (110132870): ubiquitin-conjugating enzyme E2 I [K10577]
  110132421: tripartite motif-containing protein 25 [K10652; EC 2.3.2.27]
  TRIM25 (110134420): tripartite motif-containing protein 25 [K10652; EC 2.3.2.27]
  TNFAIP3 (110130251): tumor necrosis factor, alpha-induced protein 3 [K11859; EC 3.4.19.12]
  PTGS2 (110147462): prostaglandin-endoperoxide synthase 2 [K11987; EC 1.14.99.1]
  RIGI (110128281): ATP-dependent RNA helicase DDX58 [K12646; EC 5.6.2.6]
  TAB3 (110123263): TAK1-binding protein 3 [K12793]
  110132063: C-C motif chemokine 4 [K12964]
  BIRC2 (110131055): baculoviral IAP repeat-containing protein 2/3 [K16060]
  BIRC3 (110131057): baculoviral IAP repeat-containing protein 2/3 [K16060]
  CCL21 (110140070): C-C motif chemokine 21 [K16062]
  PIAS4 (110138345): E3 SUMO-protein ligase PIAS4 [K16065; EC 2.3.2.27]
  ERC1 (110141968): ELKS/RAB6-interacting/CAST family member 1 [K16072]
  PRKCQ (110151200): novel protein kinase C theta type [K18052; EC 2.7.11.13]
  PRKCB (110128474): classical protein kinase C beta type [K19662; EC 2.7.11.13]
  CARD10 (110144159): caspase recruitment domain-containing protein 10 [K20912]
  CARD14 (110151157): caspase recruitment domain-containing protein 14 [K20913]
  EDARADD (110149413): ectodysplasin-A receptor-associated adapter protein [K23324]
  PARP1 (110151820): poly [ADP-ribose] polymerase 1 [K24070; EC 2.4.2.30]
  PPP1R13L (110139871): RelA-associated inhibitor [K27356]

Name of this pathway: NF-kappa B signaling pathway - Odocoileus virginianus (white-tailed deer)
KEGG pathway ovr04064
Class: Environmental Information Processing > Signal transduction

Nuclear factor-kappa B (NF-kappa B) is the generic name of a family of transcription factors that function as dimers and regulate genes involved in immunity, inflammation and cell survival. There are several pathways leading to NF-kappa B-activation. The canonical pathway is induced by tumour necrosis factor-alpha (TNF-alpha), interleukin-1 (IL-1) or byproducts of bacterial and viral infections. This pathway relies on IKK- mediated IkappaB-alpha phosphorylation on Ser32 and 36, leading to its degradation, which allows the p50/p65 NF-kappa B dimer to enter the nucleus and activate gene transcription. Atypical pathways are IKK-independent and rely on phosphorylation of IkappaB-alpha on Tyr42 or on Ser residues in IkappaB-alpha PEST domain. The non-canonical pathway is triggered by particular members of the TNFR superfamily, such as lymphotoxin-beta (LT-beta) or BAFF. It involves NIK and IKK-alpha-mediated p100 phosphorylation and processing to p52, resulting in nuclear translocation of p52/RelB heterodimers.
